TCA cycle in Desulfonatronum lacustre DSM 10312
Subsystem of EMBL GEMs Desulfonatronum lacustre DSM 10312, a genome-scale metabolic model of Desulfonatronum lacustre DSM 10312. It holds 3 reactions and 6 genes.
The model file names no subsystems; reactions are grouped by the subsystem or pathway that their identifiers have in BiGG, VMH, KEGG or MetaCyc, so a group may be only a fragment of its pathway.

1. FRD5, EC 1.3.99.1
   Fumarate + Menaquinol 6 -> Succinate + Menaquinone 6  (cytosol)
   Genes: WP_028571356.1 and WP_028571357.1 and WP_028571358.1

2. Pyruvate carboxylase, EC 6.4.1.1
   ATP + Bicarbonate + Pyruvate -> ADP + H+ + Oxaloacetate + Phosphate  (cytosol)
   Genes: WP_028571007.1 or WP_028572202.1

3. Pyruvate dehydrogenase (dihydrolipoamide dehydrogenase) reversible, EC 1.8.1.4
   NAD+ + Dihydrolipoamide -> H+ + NADH + Lipoamide  (cytosol)
   Genes: WP_028573462.1

Genes: WP_028571356.1, WP_028571357.1, WP_028571358.1, WP_028571007.1, WP_028572202.1, WP_028573462.1